Organism: Sporomusa ovata. Proteins placed by automatic annotation (unreviewed entries).

Sub-pathway: UMP from uracil
Step 1 of 1: uracil phosphoribosyltransferase (EC 2.4.2.9). Genes: upp (SpAn4DRAFT_1604, A0A0U1KTQ2)
  UMP + diphosphate = 5-phospho-alpha-D-ribose 1-diphosphate + uracil [RHEA:13017]

Pathway: UMP biosynthesis via salvage pathway (pyrimidine metabolism) in Sporomusa ovata.
